UMP biosynthesis via salvage pathway in Micromonospora arborensis

Class: Pyrimidine metabolism. Proteins placed by automatic annotation (unreviewed entries).

Sub-pathway: UMP from uracil
Step 1 of 1: uracil phosphoribosyltransferase (EC 2.4.2.9). Genes: C7C45_14975 (A0A318NIZ0)
  UMP + diphosphate = 5-phospho-alpha-D-ribose 1-diphosphate + uracil [RHEA:13017]
